Carbapenem biosynthesis - Alloactinosynnema sp. L-07
KEGG pathway alo00332
Organism: Alloactinosynnema sp. L-07 (Prokaryotes > Bacteria > Actinomycetota > Alloactinosynnema)
The steps and any description are KEGG's general ones. This genome's genes are matched to them by orthology.
Class: Metabolism > Biosynthesis of other secondary metabolites

## Reactions
  L-Glutamate => L-Glutamyl 5-phosphate. ATP + L-Glutamate <=> ADP + L-Glutamyl 5-phosphate (R00239, EC 2.7.2.11). Catalysed by glutamate 5-kinase: CRK55485.
  L-Glutamyl 5-phosphate => L-Glutamate 5-semialdehyde. L-Glutamate 5-semialdehyde + Orthophosphate + NADP+ <=> L-Glutamyl 5-phosphate + NADPH + H+ (R03313, EC 1.2.1.41). Catalysed by glutamate-5-semialdehyde dehydrogenase: CRK62159.
